Organism: Marinibacterium profundimaris. Proteins placed by automatic annotation (unreviewed entries).

Sub-pathway: L-valine from pyruvate
Step 1 of 4: acetolactate synthase (EC 2.2.1.6). Genes: ATO3_04070 (A0A225NSL2), ATO3_04075 (A0A225P0S6)
  2 pyruvate + H(+) = (2S)-2-acetolactate + CO2 [RHEA:25249]
Step 2 of 4: ketol-acid reductoisomerase (NADP(+)) (EC 1.1.1.86); ketol-acid reductoisomerase [NAD(P)(+)] (EC 1.1.1.383). Genes: ilvC (ATO3_16280, A0A225NI37)
  (2R)-2,3-dihydroxy-3-methylbutanoate + NADP(+) = (2S)-2-acetolactate + NADPH + H(+) [RHEA:22068]
  (2R,3R)-2,3-dihydroxy-3-methylpentanoate + NADP(+) = (S)-2-ethyl-2-hydroxy-3-oxobutanoate + NADPH + H(+) [RHEA:13493]
Step 3 of 4: dihydroxy-acid dehydratase (EC 4.2.1.9). Genes: ilvD (ATO3_07520, A0A225NNS8)
  (2R)-2,3-dihydroxy-3-methylbutanoate = 3-methyl-2-oxobutanoate + H2O [RHEA:24809]
  (2R,3R)-2,3-dihydroxy-3-methylpentanoate = (S)-3-methyl-2-oxopentanoate + H2O [RHEA:27694]
Step 4 of 4: branched-chain-amino-acid transaminase (EC 2.6.1.42). Genes: ilvE (ATO3_13645, A0A225NIK5)
  L-valine + 2-oxoglutarate = 3-methyl-2-oxobutanoate + L-glutamate [RHEA:24813]
  L-isoleucine + 2-oxoglutarate = (S)-3-methyl-2-oxopentanoate + L-glutamate [RHEA:24801]
  L-leucine + 2-oxoglutarate = 4-methyl-2-oxopentanoate + L-glutamate [RHEA:18321]

Pathway: L-valine biosynthesis (amino-acid biosynthesis) in Marinibacterium profundimaris.
